Other types of O-glycan biosynthesis in Torulaspora delbrueckii
Subsystem of Path2Models BMID000000142483, a genome-scale metabolic model of Torulaspora delbrueckii. It holds 3 reactions and 8 genes.
The model assigns no subsystems; reactions are grouped by the KEGG pathway of their KEGG reaction, so a group may be only a fragment of its pathway. Arrows are two-way because the pipeline did not curate directions.

1. MNXR48822_i, EC 2.4.1.109
   Dolichyl phosphate D-mannose + Protein serine ⇌ MNXM7893 + Dolichyl phosphate  (intracellular)
   Genes: PMT4 [TDEL_0D00380] or PMT7 [TDEL_0E02980] or PMT6 [TDEL_0E04890] or PMT1 [TDEL_0G02920] or PMT2 [TDEL_0H03750]

2. MNXR61090_i, EC 2.4.1.-
   GDP(2-) + MNXM9253 ⇌ MNXM7893 + GDP-alpha-D-mannose  (intracellular)
   Genes: TDEL0B01320 [TDEL_0B01320] or KTR3 [TDEL_0B03260] or KTR1 [TDEL_0F01390]

3. MNXR61091_i, EC 2.4.1.-
   GDP-alpha-D-mannose + MNXM9253 ⇌ GDP(2-) + MNXM9337  (intracellular)
   Genes: TDEL0B01320 [TDEL_0B01320] or KTR3 [TDEL_0B03260] or KTR1 [TDEL_0F01390]